A KEGG organism pathway
Organism: Gleimia europaea (Prokaryotes > Bacteria > Actinomycetota > Gleimia)
Derived from the reference map by orthology, which does not show that the pathway is active here.

Reaction sequence 1
1. Oxaloacetate + Acetyl-CoA <=> Citrate. Citrate + CoA <=> Acetyl-CoA + H2O + Oxaloacetate (R00351, EC 2.3.3.1). Catalysed by citrate synthase: CJ185_002265.
2. Citrate <=> Isocitrate. Citrate <=> cis-Aconitate + H2O (R01325, EC 4.2.1.3). Catalysed by aconitate hydratase A / 2-methylisocitrate dehydratase: CJ185_004090. Then: Isocitrate <=> cis-Aconitate + H2O (R01900, EC 4.2.1.3). Catalysed by aconitate hydratase A / 2-methylisocitrate dehydratase: CJ185_004090. Alternatively: Citrate <=> Isocitrate (R01324, EC 4.2.1.3). Catalysed by aconitate hydratase A / 2-methylisocitrate dehydratase: CJ185_004090.
3. Isocitrate => 2-Oxoglutarate. Isocitrate + NADP+ <=> Oxalosuccinate + NADPH + H+ (R01899, EC 1.1.1.42). Catalysed by isocitrate dehydrogenase: CJ185_001745. Then: Oxalosuccinate <=> 2-Oxoglutarate + CO2 (R00268, EC 1.1.1.42). Catalysed by isocitrate dehydrogenase: CJ185_001745. Alternatively: Isocitrate + NADP+ <=> 2-Oxoglutarate + CO2 + NADPH + H+ (R00267, EC 1.1.1.42). Catalysed by isocitrate dehydrogenase: CJ185_001745.

Reaction sequence 2 (genes listed for only part of it)
1. Acetyl-CoA + Oxaloacetate <=> Citrate. Reaction R00351 (CJ185_002265), as in step 1 of reaction sequence 1.
2. Citrate <=> Isocitrate. Reaction R01325 (CJ185_004090), as in step 2 of reaction sequence 1. Then: Reaction R01900 (CJ185_004090), as in step 2 of reaction sequence 1. Alternatively: Reaction R01324 (CJ185_004090), as in step 2 of reaction sequence 1.
3. Isocitrate => 2-Oxoglutarate. Reaction R01899 (CJ185_001745), as in step 3 of reaction sequence 1. Then: Reaction R00268 (CJ185_001745), as in step 3 of reaction sequence 1. Alternatively: Reaction R00267 (CJ185_001745), as in step 3 of reaction sequence 1.
4. 2-Oxoglutarate + Enzyme N6-(lipoyl)lysine => [Dihydrolipoyllysine-residue succinyltransferase] S-succinyldihydrolipoyllysine. 2-Oxoglutarate + Thiamin diphosphate <=> 3-Carboxy-1-hydroxypropyl-ThPP + CO2 (R00621, EC 1.2.4.2). Catalysed by multifunctional 2-oxoglutarate metabolism enzyme: CJ185_006375. Then: 3-Carboxy-1-hydroxypropyl-ThPP + Enzyme N6-(lipoyl)lysine <=> [Dihydrolipoyllysine-residue succinyltransferase] S-succinyldihydrolipoyllysine + Thiamin diphosphate (R03316, EC 1.2.4.2). Catalysed by multifunctional 2-oxoglutarate metabolism enzyme: CJ185_006375. Alternatively: 2-Oxoglutarate + Enzyme N6-(lipoyl)lysine <=> [Dihydrolipoyllysine-residue succinyltransferase] S-succinyldihydrolipoyllysine + CO2 (R01700, EC 1.2.4.2). Catalysed by multifunctional 2-oxoglutarate metabolism enzyme: CJ185_006375.
5. [Dihydrolipoyllysine-residue succinyltransferase] S-succinyldihydrolipoyllysine <=> Succinyl-CoA + Enzyme N6-(dihydrolipoyl)lysine. Succinyl-CoA + Enzyme N6-(dihydrolipoyl)lysine <=> CoA + [Dihydrolipoyllysine-residue succinyltransferase] S-succinyldihydrolipoyllysine (R02570, EC 2.3.1.61). Catalysed by multifunctional 2-oxoglutarate metabolism enzyme: CJ185_006375.
6. Enzyme N6-(dihydrolipoyl)lysine <=> Enzyme N6-(lipoyl)lysine. Reaction R07618. No gene is listed for this step.
7. Succinyl-CoA <=> Succinate. ATP + Succinate + CoA <=> ADP + Orthophosphate + Succinyl-CoA (R00405, EC 6.2.1.5). Catalysed by succinyl-CoA synthetase alpha subunit: sucD (CJ185_001885); succinyl-CoA synthetase beta subunit: sucC (CJ185_001880).
8. Succinate <=> Fumarate. Quinone + Succinate <=> Hydroquinone + Fumarate (R02164, EC 1.3.5.1). Catalysed by succinate dehydrogenase flavoprotein subunit: CJ185_002935, CJ185_007360; succinate dehydrogenase iron-sulfur subunit: CJ185_002940, CJ185_007355; succinate dehydrogenase cytochrome b subunit: CJ185_002930, CJ185_007365.
9. Fumarate <=> (S)-Malate. (S)-Malate <=> Fumarate + H2O (R01082, EC 4.2.1.2). Catalysed by fumarate hydratase, class II: CJ185_007275.
10. (S)-Malate <=> Oxaloacetate. (S)-Malate + NAD+ <=> Oxaloacetate + NADH + H+ (R00342, EC 1.1.1.37). Catalysed by malate dehydrogenase: CJ185_001920.

Further reactions
* Pyruvate <=> Acetyl-CoA. 2 Reduced ferredoxin + Acetyl-CoA + CO2 + 2 H+ <=> 2 Oxidized ferredoxin + Pyruvate + CoA (R01196, EC 1.2.7.1). Catalysed by pyruvate ferredoxin oxidoreductase alpha subunit: CJ185_009365; pyruvate ferredoxin oxidoreductase beta subunit: CJ185_009360; pyruvate ferredoxin oxidoreductase gamma subunit: CJ185_009370.
* Pyruvate + Thiamin diphosphate => 2-(alpha-Hydroxyethyl)thiamine diphosphate. Pyruvate + Thiamin diphosphate <=> 2-(alpha-Hydroxyethyl)thiamine diphosphate + CO2 (R00014, EC 1.2.4.1). Catalysed by pyruvate dehydrogenase E1 component: aceE (CJ185_002955).
* 2-(alpha-Hydroxyethyl)thiamine diphosphate + Enzyme N6-(lipoyl)lysine <=> [Dihydrolipoyllysine-residue acetyltransferase] S-acetyldihydrolipoyllysine + Thiamin diphosphate (R03270, EC 1.2.4.1). Catalysed by pyruvate dehydrogenase E1 component: aceE.
* [Dihydrolipoyllysine-residue acetyltransferase] S-acetyldihydrolipoyllysine <=> Acetyl-CoA + Enzyme N6-(dihydrolipoyl)lysine. Acetyl-CoA + Enzyme N6-(dihydrolipoyl)lysine <=> CoA + [Dihydrolipoyllysine-residue acetyltransferase] S-acetyldihydrolipoyllysine (R02569, EC 2.3.1.12). Catalysed by pyruvate dehydrogenase E2 component (dihydrolipoyllysine-residue acetyltransferase): sucB (CJ185_004955).
* Oxaloacetate => Phosphoenolpyruvate. GTP + Oxaloacetate <=> GDP + Phosphoenolpyruvate + CO2 (R00431, EC 4.1.1.32). Catalysed by phosphoenolpyruvate carboxykinase (GTP): CJ185_001010, CJ185_005635.
* Oxaloacetate => Phosphoenolpyruvate. ITP + Oxaloacetate <=> IDP + Phosphoenolpyruvate + CO2 (R00726, EC 4.1.1.32). Catalysed by phosphoenolpyruvate carboxykinase (GTP): CJ185_001010, CJ185_005635.

The pathway described above: Citrate cycle (TCA cycle) - Gleimia europaea
KEGG pathway geu00020
Class: Metabolism > Carbohydrate metabolism

The citrate cycle (TCA cycle, Krebs cycle) is an important aerobic pathway for the final steps of the oxidation of carbohydrates and fatty acids. The cycle starts with acetyl-CoA, the activated form of acetate, derived from glycolysis and pyruvate oxidation for carbohydrates and from beta oxidation of fatty acids. The two-carbon acetyl group in acetyl-CoA is transferred to the four-carbon compound of oxaloacetate to form the six-carbon compound of citrate. In a series of reactions two carbons in citrate are oxidized to CO2 and the reaction pathway supplies NADH for use in the oxidative phosphorylation and other metabolic processes. The pathway also supplies important precursor metabolites including 2-oxoglutarate. At the end of the cycle the remaining four-carbon part is transformed back to oxaloacetate. According to the genome sequence data, many organisms seem to lack genes for the full cycle, but contain genes for specific segments.

Modules complete in this genome
* Citrate cycle, first carbon oxidation, oxaloacetate => 2-oxoglutarate (M00010)
